Pectin degradation in Ceratocystis fimbriata CBS 114723

Class: Glycan metabolism. Proteins placed by automatic annotation (unreviewed entries).

Sub-pathway: 2-dehydro-3-deoxy-D-gluconate from pectin
Step 1 of 5: pectinesterase (EC 3.1.1.11). Genes: pme1 (CFIMG_006139RA, A0A2C5WZR1)
  [(1->4)-alpha-D-galacturonosyl methyl ester](n) + n H2O = [(1->4)-alpha-D-galacturonosyl](n) + n methanol + n H(+) [RHEA:22380]
